CTP biosynthesis via salvage pathway in Actinobacillus ureae ATCC 25976

Class: Pyrimidine metabolism. Proteins placed by automatic annotation (unreviewed entries).

Sub-pathway: CTP from cytidine
Step 1 of 3: uridine/cytidine kinase (EC 2.7.1.48). Genes: udk (HMPREF0027_1335, E8KHL8)
  cytidine + ATP = CMP + ADP + H(+) [RHEA:24674]
  uridine + ATP = UMP + ADP + H(+) [RHEA:16825]
